Organism: Rattus norvegicus (translated from human by orthology)
Evidence: text mining, prediction, high-throughput screens or automatic expansion of pathway diagrams; not curated as such by hand

Text-mined or predicted regulation:
1. Egf acts on [this gene product] [Sparser; PMID 18827006, 20406974]
2. A6HND0 acts on [this gene product] [REACH; PMID 22956765]
3. Acsl3 acts on [this gene product] [REACH; PMID 28490657]
4. Clec7a acts on [this gene product] [REACH; PMID 25915733]
5. Lipg (Endothelial lipase) acts on [this gene product] [REACH, Sparser; PMID 29234703]
6. Nphs1 acts on [this gene product] [REACH; PMID 28352079]
7. Tor1a (Torsin-1A) acts on [this gene product] [REACH, Sparser; PMID 29234702]
8. Signalling regulators without a cited paper, each acts on [this gene product]: Il4 [REACH]
9. E2f4 regulates transcription of [this gene product] [HTRIdb, PAZAR, DoRothEA confidence D; PMID 17531812]
10. Transcription factors without a cited paper, each regulates transcription of [this gene product]: A0A8I5ZMQ8, Egr1, Esr1, Foxa1, Gata3, Hnf4a, Mitf, Prdm14, Spi1, Tfap2c, Zfp263 [PAZAR, DoRothEA confidence D]; A0A8I6AE94 [ARACNe-GTEx, ReMap, DoRothEA confidence C]; A6HTZ6 [ENCODE-proximal]; Ets1 [HOCOMOCO, PAZAR, DoRothEA confidence C]

Target: A0A8I6GI01
Identifier: A0A8I6GI01